One subsystem of Chlorella Ohadii GEM (fayazsoleymani/c_ohadii_GEM), a genome-scale metabolic model of Chlorella ohadii: 3 reactions and 6 genes.
The model file names no subsystems; reactions are grouped by the subsystem or pathway that their identifiers have in BiGG, VMH, KEGG or MetaCyc, so a group may be only a fragment of its pathway.

reaction | equation | compartment | EC | gene rule | PMID
2,3-dihydroxy-3-methylvalerate hydro-lyase;dihydroxy-acid dehydratase;(R)-2,3-dihydroxy-3-methylpentanoate dehydratase | (R)-2,3-dihydroxy-3-methylpentanoate [chloroplast] + 2.16801e-05 prot_KAI7836238.1 [0] => H2O [chloroplast] + (S)-3-methyl-2-oxopentanoate [chloroplast] | several | 4.2.1.9 | KAI7844047.1 | -
L-isoleucine:2-oxoglutarate aminotransferase;branched-chain-amino-acid aminotransferase;isoleucine transaminase | (S)-3-methyl-2-oxopentanoate + L-glutamate => 2-oxoglutarate + L-isoleucine | cytoplasm | 2.6.1.42 | KAI7837354.1 or KAI7843526.1 | -
pyruvate:2-oxobutanoate acetaldehydetransferase (decarboxylating);acetohydroxybutanoate synthase;(S)-2-aceto-2-hydroxybutanoate synthase | H+ [chloroplast] + pyruvate [chloroplast] + 2-oxobutanoate [chloroplast] => pmet_ACETOOHBUTSYN-RXN [0] | several | 2.2.1.6 | KAI7837666.1 and KAI7837667.1 and KAI7844557.1 | - Closed in the default model.

Subsystem: L-isoleucine biosynthesis I (from threonine)